# glysoja_047867 targets

Organism: Glycine soja
Source: PlantRegMap
Method: promoter motif matches that lie in conserved elements or pass the FunTFBS conservation filter

Targets with a functional binding site (FunTFBS) (150):
glysoja_000227, glysoja_000417, glysoja_001463, glysoja_001570, glysoja_001731, glysoja_002460, glysoja_002653, glysoja_003367, glysoja_003381, glysoja_004835, glysoja_004893, glysoja_004973, glysoja_005662, glysoja_005834, glysoja_005845, glysoja_005846, glysoja_006236, glysoja_006716, glysoja_006931, glysoja_007383, glysoja_007524, glysoja_007679, glysoja_007694, glysoja_007709, glysoja_007738,
glysoja_008034, glysoja_008423, glysoja_008644, glysoja_008685, glysoja_009138, glysoja_009962, glysoja_010899, glysoja_011153, glysoja_011376, glysoja_011473, glysoja_011551, glysoja_011678, glysoja_011928, glysoja_011951, glysoja_012150, glysoja_012330, glysoja_012616, glysoja_012811, glysoja_012854, glysoja_012870, glysoja_013108, glysoja_013247, glysoja_013681, glysoja_013845, glysoja_014045,
glysoja_014187, glysoja_014563, glysoja_015200, glysoja_015561, glysoja_015960, glysoja_015967, glysoja_016840, glysoja_017309, glysoja_018227, glysoja_018451, glysoja_019894, glysoja_020026, glysoja_020359, glysoja_020783, glysoja_020962, glysoja_021133, glysoja_021148, glysoja_021225, glysoja_021438, glysoja_021645, glysoja_021670, glysoja_022051, glysoja_022171, glysoja_022547, glysoja_022817,
glysoja_022910, glysoja_023361, glysoja_024008, glysoja_025053, glysoja_025069, glysoja_025487, glysoja_025967, glysoja_025968, glysoja_026925, glysoja_026933, glysoja_027351, glysoja_027529, glysoja_027758, glysoja_027827, glysoja_028203, glysoja_028316, glysoja_028574, glysoja_029430, glysoja_029717, glysoja_029946, glysoja_030238, glysoja_030400, glysoja_030620, glysoja_030987, glysoja_031589,
glysoja_031824, glysoja_032384, glysoja_032442, glysoja_032512, glysoja_033001, glysoja_033237, glysoja_033629, glysoja_034134, glysoja_034401, glysoja_034480, glysoja_034628, glysoja_034913, glysoja_036155, glysoja_036988, glysoja_037895, glysoja_037909, glysoja_037999, glysoja_038285, glysoja_038419, glysoja_038816, glysoja_039264, glysoja_039543, glysoja_039790, glysoja_039816, glysoja_040828,
glysoja_040899, glysoja_041692, glysoja_042062, glysoja_042146, glysoja_042154, glysoja_042179, glysoja_042278, glysoja_043330, glysoja_043870, glysoja_044051, glysoja_044058, glysoja_044690, glysoja_045538, glysoja_045711, glysoja_045747, glysoja_046124, glysoja_047137, glysoja_048955, glysoja_049441, glysoja_049607, glysoja_049765, glysoja_049889, glysoja_050051, glysoja_050083, glysoja_050184

Targets with a motif in a conserved element (858):
glysoja_032287, glysoja_002745, glysoja_049258, glysoja_044583, glysoja_017059, glysoja_024223, glysoja_046312, glysoja_021456, glysoja_019922, glysoja_023125, glysoja_024728, glysoja_009378, glysoja_013796, glysoja_011753, glysoja_041855, glysoja_030240, glysoja_033245, glysoja_006534, glysoja_003449, glysoja_036544, glysoja_006201, glysoja_029364, glysoja_005875, glysoja_001508, glysoja_014700,
glysoja_001675, glysoja_007537, glysoja_007287, glysoja_048979, glysoja_031397, glysoja_028004, glysoja_002237, glysoja_011757, glysoja_001341, glysoja_030461, glysoja_044083, glysoja_003092, glysoja_011173, glysoja_045450, glysoja_003925, glysoja_013064, glysoja_014313, glysoja_028317, glysoja_044407, glysoja_019359, glysoja_014266, glysoja_031732, glysoja_021735, glysoja_005917, glysoja_023006,
glysoja_034349, glysoja_018694, glysoja_018490, glysoja_019609, glysoja_047465, glysoja_015778, glysoja_029945, glysoja_039369, glysoja_008964, glysoja_038836, glysoja_022843, glysoja_004149, glysoja_031649, glysoja_031802, glysoja_043288, glysoja_044551, glysoja_021552, glysoja_013786, glysoja_028960, glysoja_005130, glysoja_012675, glysoja_029160, glysoja_009022, glysoja_027227, glysoja_008037,
glysoja_002549, glysoja_035872, glysoja_002892, glysoja_046943, glysoja_048438, glysoja_014164, glysoja_042451, glysoja_007586, glysoja_034821, glysoja_033249, glysoja_049449, glysoja_004145, glysoja_022441, glysoja_020347, glysoja_037521, glysoja_010740, glysoja_010967, glysoja_024692, glysoja_032445, glysoja_027683, glysoja_017133, glysoja_017089, glysoja_046538, glysoja_019514, glysoja_003971,
glysoja_021238, glysoja_017566, glysoja_021510, glysoja_011774, glysoja_012375, glysoja_002603, glysoja_027528, glysoja_050149, glysoja_014255, glysoja_023701, glysoja_034276, glysoja_021914, glysoja_007411, glysoja_033045, glysoja_032694, glysoja_037492, glysoja_001854, glysoja_011967, glysoja_000639, glysoja_004215, glysoja_005302, glysoja_020274, glysoja_031633, glysoja_015460, glysoja_009708,
glysoja_009402, glysoja_038603, glysoja_020861, glysoja_013583, glysoja_016070, glysoja_037011, glysoja_028762, glysoja_027064, glysoja_036405, glysoja_013790, glysoja_000310, glysoja_037928, glysoja_040429, glysoja_010022, glysoja_013925, glysoja_036933, glysoja_029474, glysoja_036842, glysoja_034219, glysoja_021840, glysoja_020252, glysoja_006340, glysoja_010426, glysoja_021776, glysoja_008692,
glysoja_042297, glysoja_013578, glysoja_037739, glysoja_037523, glysoja_013335, glysoja_048405, glysoja_002848, glysoja_037900, glysoja_028222, glysoja_024711, glysoja_021052, glysoja_040106, glysoja_014755, glysoja_010652, glysoja_040904, glysoja_020197, glysoja_040099, glysoja_015781, glysoja_048506, glysoja_011216, glysoja_013300, glysoja_041967, glysoja_021799, glysoja_043797, glysoja_041673,
glysoja_024785, glysoja_018998, glysoja_037315, glysoja_021152, glysoja_012179, glysoja_043696, glysoja_009812, glysoja_019305, glysoja_036140, glysoja_002416, glysoja_024798, glysoja_029210, glysoja_039584, glysoja_003704, glysoja_044052, glysoja_042209, glysoja_013581, glysoja_028558, glysoja_025671, glysoja_033813, glysoja_048497, glysoja_050040, glysoja_008805, glysoja_045369, glysoja_008471,
glysoja_001735, glysoja_013460, glysoja_031275, glysoja_036322, glysoja_003843, glysoja_015670, glysoja_018468, glysoja_002387, glysoja_047943, glysoja_031401, glysoja_019142, glysoja_012887, glysoja_047851, glysoja_003259, glysoja_035552, glysoja_028246, glysoja_008136, glysoja_003915, glysoja_041911, glysoja_024848, glysoja_012728, glysoja_025821, glysoja_024161, glysoja_036331, glysoja_006915,
glysoja_040739, glysoja_026598, glysoja_012505, glysoja_029935, glysoja_002358, glysoja_015091, glysoja_007047, glysoja_037720, glysoja_020017, glysoja_028616, glysoja_014292, glysoja_009964, glysoja_022934, glysoja_037556, glysoja_036871, glysoja_049462, glysoja_012365, glysoja_045174, glysoja_016282, glysoja_026565, glysoja_041482, glysoja_044847, glysoja_014141, glysoja_036449, glysoja_004758,
glysoja_023785, glysoja_030583, glysoja_014108, glysoja_047116, glysoja_022446, glysoja_000297, glysoja_029960, glysoja_039485, glysoja_048153, glysoja_035082, glysoja_014085, glysoja_030168, glysoja_008617, glysoja_032587, glysoja_042486, glysoja_004059, glysoja_011808, glysoja_013164, glysoja_005898, glysoja_025449, glysoja_022484, glysoja_034295, glysoja_023201, glysoja_036758, glysoja_008764,
glysoja_031028, glysoja_017781, glysoja_034406, glysoja_023438, glysoja_028587, glysoja_034654, glysoja_008274, glysoja_032463, glysoja_037721, glysoja_012414, glysoja_001594, glysoja_049825, glysoja_012853, glysoja_035827, glysoja_004908, glysoja_006892, glysoja_050206, glysoja_033536, glysoja_033494, glysoja_021487, glysoja_009610, glysoja_048365, glysoja_031353, glysoja_020471, glysoja_008015,
glysoja_027918, glysoja_014377, glysoja_025214, glysoja_004744, glysoja_044334, glysoja_006068, glysoja_043096, glysoja_045770, glysoja_025474, glysoja_002672, glysoja_040015, glysoja_004186, glysoja_041775, glysoja_034820, glysoja_030048, glysoja_030529, glysoja_048383, glysoja_016504, glysoja_009047, glysoja_016734, glysoja_013368, glysoja_039819, glysoja_010992, glysoja_000670, glysoja_047608,
glysoja_026010, glysoja_040489, glysoja_046049, glysoja_039586, glysoja_042946, glysoja_000940, glysoja_026663, glysoja_005690, glysoja_040941, glysoja_011044, glysoja_016594, glysoja_028294, glysoja_035328, glysoja_005124, glysoja_004048, glysoja_016352, glysoja_007253, glysoja_028593, glysoja_042777, glysoja_003282, glysoja_033970, glysoja_041715, glysoja_024883, glysoja_036681, glysoja_017115,
glysoja_023232, glysoja_007291, glysoja_019049, glysoja_027895, glysoja_009394, glysoja_018849, glysoja_047928, glysoja_016882, glysoja_037375, glysoja_023019, glysoja_040044, glysoja_033596, glysoja_042601, glysoja_034521, glysoja_016099, glysoja_014081, glysoja_000748, glysoja_028985, glysoja_005366, glysoja_028971, glysoja_030189, glysoja_046777, glysoja_018959, glysoja_023953, glysoja_020406,
glysoja_049575, glysoja_013031, glysoja_037723, glysoja_021122, glysoja_007459, glysoja_044292, glysoja_015637, glysoja_030600, glysoja_024257, glysoja_001525, glysoja_039200, glysoja_001136, glysoja_011807, glysoja_005911, glysoja_017667, glysoja_048870, glysoja_024088, glysoja_005234, glysoja_005337, glysoja_021114, glysoja_002644, glysoja_020336, glysoja_010644, glysoja_026835, glysoja_048782,
glysoja_001682, glysoja_037536, glysoja_031110, glysoja_038590, glysoja_030955, glysoja_020571, glysoja_022676, glysoja_019871, glysoja_019551, glysoja_030808, glysoja_000443, glysoja_002873, glysoja_042512, glysoja_037612, glysoja_025380, glysoja_031602, glysoja_038211, glysoja_002250, glysoja_012661, glysoja_040977, glysoja_011368, glysoja_001106, glysoja_025364, glysoja_014436, glysoja_039939,
glysoja_011636, glysoja_038451, glysoja_030670, glysoja_037680, glysoja_001757, glysoja_025849, glysoja_009177, glysoja_043528, glysoja_048028, glysoja_015187, glysoja_013841, glysoja_003225, glysoja_042922, glysoja_036745, glysoja_030754, glysoja_002477, glysoja_042828, glysoja_029291, glysoja_028108, glysoja_015711, glysoja_019790, glysoja_040801, glysoja_021547, glysoja_024974, glysoja_050218,
glysoja_002151, glysoja_037980, glysoja_011889, glysoja_016749, glysoja_027410, glysoja_036223, glysoja_009684, glysoja_049095, glysoja_015212, glysoja_008410, glysoja_005205, glysoja_026004, glysoja_015056, glysoja_038322, glysoja_012489, glysoja_026767, glysoja_029544, glysoja_017423, glysoja_040070, glysoja_022052, glysoja_013448, glysoja_024957, glysoja_036736, glysoja_014515, glysoja_003990,
glysoja_023546, glysoja_005932, glysoja_019022, glysoja_046877, glysoja_045873, glysoja_021371, glysoja_036962, glysoja_009517, glysoja_014384, glysoja_003874, glysoja_036007, glysoja_009735, glysoja_017321, glysoja_012757, glysoja_029713, glysoja_040780, glysoja_044106, glysoja_013099, glysoja_037014, glysoja_046023, glysoja_023000, glysoja_032632, glysoja_012066, glysoja_039408, glysoja_029008,
glysoja_029501, glysoja_035233, glysoja_005649, glysoja_019860, glysoja_016063, glysoja_027308, glysoja_047513, glysoja_018559, glysoja_040428, glysoja_027570, glysoja_018015, glysoja_014039, glysoja_024981, glysoja_019757, glysoja_041419, glysoja_016286, glysoja_040102, glysoja_035239, glysoja_024691, glysoja_000159, glysoja_045691, glysoja_007303, glysoja_007212, glysoja_014321, glysoja_021311,
glysoja_001440, glysoja_041133, glysoja_006444, glysoja_011702, glysoja_036008, glysoja_002807, glysoja_000646, glysoja_044743, glysoja_037902, glysoja_019604, glysoja_012748, glysoja_003588, glysoja_048423, glysoja_048411, glysoja_039912, glysoja_046690, glysoja_011670, glysoja_020425, glysoja_012553, glysoja_002004, glysoja_043687, glysoja_001769, glysoja_019635, glysoja_014974, glysoja_015966,
glysoja_044057, glysoja_026199, glysoja_027147, glysoja_003550, glysoja_028104, glysoja_025980, glysoja_029436, glysoja_013577, glysoja_039240, glysoja_009160, glysoja_013042, glysoja_031515, glysoja_026924, glysoja_034908, glysoja_015926, glysoja_020039, glysoja_010718, glysoja_028094, glysoja_041017, glysoja_007932, glysoja_035979, glysoja_040740, glysoja_014702, glysoja_015672, glysoja_009031,
glysoja_029823, glysoja_019431, glysoja_011572, glysoja_043672, glysoja_028516, glysoja_003641, glysoja_009468, glysoja_020616, glysoja_002476, glysoja_029274, glysoja_002417, glysoja_005795, glysoja_032921, glysoja_039804, glysoja_036875, glysoja_040580, glysoja_001748, glysoja_010985, glysoja_036566, glysoja_002146, glysoja_028051, glysoja_013161, glysoja_043716, glysoja_024475, glysoja_049127,
glysoja_024604, glysoja_041690, glysoja_033101, glysoja_046102, glysoja_021773, glysoja_049356, glysoja_020646, glysoja_036963, glysoja_026258, glysoja_003233, glysoja_027720, glysoja_037906, glysoja_033977, glysoja_037992, glysoja_010653, glysoja_010810, glysoja_026259, glysoja_018423, glysoja_004689, glysoja_040056, glysoja_027983, glysoja_016418, glysoja_024122, glysoja_027179, glysoja_032016,
glysoja_025345, glysoja_047101, glysoja_034529, glysoja_010094, glysoja_021546, glysoja_040292, glysoja_026863, glysoja_007897, glysoja_005405, glysoja_002235, glysoja_001969, glysoja_032601, glysoja_032517, glysoja_030739, glysoja_000983, glysoja_035892, glysoja_006846, glysoja_018476, glysoja_015761, glysoja_005680, glysoja_017294, glysoja_011181, glysoja_012222, glysoja_015322, glysoja_048047,
glysoja_043196, glysoja_017051, glysoja_001319, glysoja_037090, glysoja_022030, glysoja_006779, glysoja_024559, glysoja_001524, glysoja_037545, glysoja_013945, glysoja_016335, glysoja_042908, glysoja_035414, glysoja_049805, glysoja_027670, glysoja_029402, glysoja_028736, glysoja_008799, glysoja_018066, glysoja_003563, glysoja_036996, glysoja_018695, glysoja_033545, glysoja_022466, glysoja_019974,
glysoja_045783, glysoja_024796, glysoja_010663, glysoja_022839, glysoja_015303, glysoja_000059, glysoja_033476, glysoja_029744, glysoja_046350, glysoja_009686, glysoja_014047, glysoja_042610, glysoja_020164, glysoja_014304, glysoja_015728, glysoja_000518, glysoja_027365, glysoja_003181, glysoja_018504, glysoja_007901, glysoja_023708, glysoja_017422, glysoja_025473, glysoja_024151, glysoja_007659,
glysoja_015198, glysoja_033227, glysoja_043469, glysoja_014530, glysoja_000195, glysoja_033038, glysoja_014366, glysoja_038305, glysoja_016117, glysoja_023626, glysoja_028439, glysoja_002597, glysoja_047804, glysoja_003375, glysoja_012969, glysoja_008477, glysoja_005569, glysoja_044491, glysoja_017324, glysoja_006804, glysoja_018053, glysoja_015018, glysoja_021412, glysoja_023903, glysoja_023489,
glysoja_037816, glysoja_045943, glysoja_001100, glysoja_019907, glysoja_018833, glysoja_023375, glysoja_000567, glysoja_004788, glysoja_046862, glysoja_010234, glysoja_001446, glysoja_020328, glysoja_024795, glysoja_009060, glysoja_003712, glysoja_003429, glysoja_030193, glysoja_008583, glysoja_044427, glysoja_017622, glysoja_044205, glysoja_001406, glysoja_013165, glysoja_009399, glysoja_045145,
glysoja_002094, glysoja_027588, glysoja_017649, glysoja_010087, glysoja_037897, glysoja_006714, glysoja_042308, glysoja_000471, glysoja_001712, glysoja_028481, glysoja_039915, glysoja_014489, glysoja_032199, glysoja_016170, glysoja_023052, glysoja_034934, glysoja_037555, glysoja_012792, glysoja_024430, glysoja_013831, glysoja_011879, glysoja_008217, glysoja_001375, glysoja_016868, glysoja_047901,
glysoja_050213, glysoja_044377, glysoja_017690, glysoja_047954, glysoja_030929, glysoja_013315, glysoja_027593, glysoja_027066, glysoja_011699, glysoja_034294, glysoja_000709, glysoja_036178, glysoja_035038, glysoja_030492, glysoja_025229, glysoja_019595, glysoja_008940, glysoja_040419, glysoja_029712, glysoja_018896, glysoja_010601, glysoja_044833, glysoja_044135, glysoja_028195, glysoja_012593,
glysoja_019597, glysoja_012494, glysoja_027372, glysoja_022206, glysoja_003350, glysoja_020798, glysoja_039623, glysoja_013816, glysoja_041055, glysoja_014153, glysoja_002601, glysoja_029614, glysoja_035955, glysoja_019348, glysoja_016991, glysoja_031503, glysoja_025741, glysoja_000306, glysoja_015397, glysoja_001191, glysoja_043798, glysoja_045687, glysoja_045635, glysoja_031594, glysoja_038887,
glysoja_015360, glysoja_049515, glysoja_012417, glysoja_021079, glysoja_001258, glysoja_016780, glysoja_023121, glysoja_033223, glysoja_025280, glysoja_045252, glysoja_019180, glysoja_015900, glysoja_005053, glysoja_043690, glysoja_036526, glysoja_024797, glysoja_022788, glysoja_000119, glysoja_028872, glysoja_005436, glysoja_026822, glysoja_038301, glysoja_027621, glysoja_045841, glysoja_000226,
glysoja_013965, glysoja_042933, glysoja_046904, glysoja_016341, glysoja_026223, glysoja_013490, glysoja_010315, glysoja_012752
